MapMan bin: External stimuli response > pathogen > effector-triggered immunity (ETI) network > TNL-mediated effector-triggered immunity
Species: Zoysia japonica ssp. nagirizaki
Database: MapMan bin assignment (PLAZA 5.0)
Identifier: 26.9.2.1
Parent bin: External stimuli response > pathogen > effector-triggered immunity (ETI) network
Child terms with annotated genes: External stimuli response > pathogen > effector-triggered immunity (ETI) network > TNL-mediated effector-triggered immunity > regulatory protein (ADR) (2)

External stimuli response > pathogen > effector-triggered immunity (ETI) network > TNL-mediated effector-triggered immunity > regulatory protein (ADR) (2):
- Zjn_sc00088.1.g02490.1.am.mkhc
- Zjn_sc00038.1.g03240.1.am.mkhc
